Aromatic Acid Breakdown in Catenulispora acidiphila DSM 44928
Subsystem of EMBL GEMs Catenulispora acidiphila DSM 44928, a genome-scale metabolic model of Catenulispora acidiphila DSM 44928. It holds 3 reactions and 2 genes.
The model file names no subsystems; reactions are grouped by the subsystem or pathway that their identifiers have in BiGG, VMH, KEGG or MetaCyc, so a group may be only a fragment of its pathway.

1. HPA permease (3HOXPACt2pp)
   H+ [periplasm] + 3 Hydroxyphenylacetic acid [periplasm] -> H+ [cytosol] + 3 Hydroxyphenylacetic acid [cytosol]
   Genes: WP_012785938.1

2. HPA monooxygenase (3HPAOX), EC 1.14.14.9
   H+ + NADH + O2 + 3 Hydroxyphenylacetic acid -> H2O + NAD+ + 3-4-Dihydroxyphenylacetate  (cytosol)

3. Phenylacetic acid transport via outer membrane porin (PACt1)
   Phenylacetic acid [extracellular space] <-> Phenylacetic acid [periplasm]
   Genes: WP_012785327.1

Genes: WP_012785938.1, WP_012785327.1